7-cyano-7-deazaguanine biosynthesis in Minwuia thermotolerans

Class: Purine metabolism. Proteins placed by automatic annotation (unreviewed entries).

Member: 7-cyano-7-deazaguanine synthase (EC 6.3.4.20). Genes: queC (CVT23_02360, A0A2M9G6I7)
  7-carboxy-7-carbaguanine + NH4(+) + 2 ATP = 7-cyano-7-carbaguanine + 2 AMP + 2 diphosphate + 2 H(+) [RHEA:27982]
